Carbohydrate-active enzymes of one genome, by CAZy family (locus or protein name [GenBank protein]).
Glycoside Hydrolases (GH) in 36 proteins; GlycosylTransferases (GT) in 49 proteins; Polysaccharide Lyases (PL) in 2 proteins; Carbohydrate Esterases (CE) in 3 proteins; Auxiliary Activitys (AA) in 1 proteins; Carbohydrate-Binding Modules (CBM) in 9 proteins

GH1 (2): ABM481_02585 [XBQ78627.1]; ABM481_02580 [XBQ78626.1]
GH2 (1): ABM481_04580 [XBQ78987.1]
GH3 (2): ABM481_06125 (BglX) [XBQ79266.1]; ABM481_07295 (NagZ) [XBQ79478.1]
GH8 (1): ABM481_00340 [XBQ79893.1]
GH13 (3): ABM481_08960 [XBQ76662.1]; ABM481_10200 (AmyA) [XBQ76885.1]; ABM481_00965 [XBQ78329.1]
GH15 (1): ABM481_06090 [XBQ79260.1]
GH19 (2): ABM481_02930 (fragment) [XBQ78691.1]; ABM481_02910 [XBQ78687.1]
GH20 (1): ABM481_01985 [XBQ78517.1]
GH23 (4): ABM481_07570 (EmtA) [XBQ79528.1]; ABM481_02985 (MltC) [XBQ78699.1]; ABM481_12400 (MltF) [XBQ77284.1]; ABM481_14005 (SltY) [XBQ79864.1]
GH23+CBM50+CBM50 (1): ABM481_04230 (MltD) [XBQ78920.1]
GH28 (1): ABM481_10360 [XBQ76911.1]
GH32 (1): ABM481_07885 [XBQ79589.1]
GH37 (2): ABM481_15340 [XBQ77815.1]; ABM481_07590 (TreA) [XBQ79532.1]
GH43 (1): ABM481_13485 [XBQ77478.1]
GH68 (1): ABM481_17230 [XBQ78134.1]
GH73 (2): ABM481_12615 (FlgJ) [XBQ77323.1]; ABM481_07175 (FlgJ) [XBQ79454.1]
GH77 (1): ABM481_00945 (MalQ) [XBQ78326.1]
GH102 (1): ABM481_03625 (MltA) [XBQ78818.1]
GH103 (1): ABM481_04025 (MltB) [XBQ78892.1]
GH186 (2): ABM481_11205 [XBQ77065.1]; ABM481_07035 [XBQ79427.1]
GHnc (3): ABM481_02925 [XBQ78690.1]; ABM481_03865 [XBQ78861.1]; ABM481_07250 (MltG) [XBQ79469.1]
GT2 (11): ABM481_10605 [XBQ76953.1]; ABM481_10690 [XBQ76970.1]; ABM481_10075 [XBQ76864.1]; ABM481_16755 [XBQ78052.1]; ABM481_16715 [XBQ78045.1]; ABM481_10675 [XBQ76967.1]; ABM481_15600 [XBQ77858.1]; ABM481_07040 (MdoH) [XBQ79428.1]; ABM481_05375 (ArnC) [XBQ79137.1]; ABM481_00320 (BcsA) [XBQ78209.1]; ABM481_04745 [XBQ79018.1]
GT4 (6): ABM481_16735 [XBQ78049.1]; ABM481_10680 [XBQ76968.1]; ABM481_16740 [XBQ78050.1]; ABM481_10660 [XBQ76964.1]; ABM481_16705 [XBQ78043.1]; ABM481_10600 [XBQ76952.1]
GT5 (1): ABM481_00900 (GlgA) [XBQ78317.1]
GT8 (1): ABM481_10355 [XBQ76910.1]
GT9 (6): ABM481_16695 (RfaF) [XBQ78041.1]; ABM481_16700 (RfaC) [XBQ78042.1]; ABM481_16720 [XBQ78046.1]; ABM481_16730 (RfaQ) [XBQ78048.1]; ABM481_07525 (fragment) [XBQ79519.1]; ABM481_16745 [XBQ78051.1]
GT19 (1): ABM481_13050 (LpxB) [XBQ77401.1]
GT20 (2): ABM481_10030 (OtsA) [XBQ76856.1]; ABM481_11185 [XBQ77061.1]
GT26 (1): ABM481_16245 (WecG) [XBQ77958.1]
GT28 (1): ABM481_13700 (MurG) [XBQ77517.1]
GT30 (1): ABM481_16750 (WaaA) [XBQ79886.1]
GT35 (2): ABM481_00940 (MalP) [XBQ78325.1]; ABM481_00905 (GlgP) [XBQ78318.1]
GT41 (1): ABM481_12715 [XBQ77342.1]
GT51 (3): ABM481_13225 (MrcB) [XBQ77431.1]; ABM481_01015 (MrcA) [XBQ78339.1]; ABM481_01720 (MtgA) [XBQ78469.1]
GT56 (1): ABM481_16255 [XBQ77960.1]
GT81 (1): ABM481_07320 [XBQ79483.1]
GT83 (1): ABM481_05390 (ArnT) [XBQ79140.1]
GT107+GT107 (1): ABM481_12560 [XBQ77312.1]
GT111+GT8 (1): ABM481_10615 [XBQ76955.1]
GT119 (2): ABM481_05510 (MrdB) [XBQ79162.1]; ABM481_13705 (FtsW) [XBQ77518.1]
GT120 (1): ABM481_16250 (WzyE) [XBQ77959.1]
GT121 (1): ABM481_16710 [XBQ78044.1]
GT122 (1): ABM481_10685 [XBQ76969.1]
GTnc (1): ABM481_06140 [XBQ79269.1]
PL1 (1): ABM481_03340 [XBQ78766.1]
PL3 (1): ABM481_02875 [XBQ78681.1]
CE4 (1): ABM481_04275 (PuuE) [XBQ78927.1]
CE9 (1): ABM481_05650 (NagA) [XBQ79184.1]
CE11 (1): ABM481_13670 (LpxC) [XBQ77511.1]
AA10+CBM73 (1): ABM481_13645 (GbpA) [XBQ77506.1]
CBM5 (1): ABM481_10910 [XBQ77011.1]
CBM48+GH13 (2): ABM481_00885 (GlgB) [XBQ78314.1]; ABM481_00890 (GlgX) [XBQ78315.1]
CBM50 (3): ABM481_04780 (LysM) [XBQ79025.1]; ABM481_09855 (MepM) [XBQ76822.1]; ABM481_03845 (NlpD) [XBQ79785.1]
CBM50+CBM50 (1): ABM481_14925 (AmiB) [XBQ79870.1]

This is Erwinia amylovora Ea 1/79.